# Plant reproduction > flowering > autonomous floral-promotion pathway > flowering time factor (FVE)

Organism: Arabidopsis thaliana
Source: MapMan bin assignment (MapMan store resource 532)

Genes assigned to this bin (2):
- FVE (Transducin family protein / WD-40 repeat family protein)
- NFC5 (nucleosome/chromatin assembly factor group C5)

Identifier: 28.1.2.4
Parent bin: Plant reproduction > flowering > autonomous floral-promotion pathway
